UMP biosynthesis via salvage pathway in Nonomuraea endophytica

Class: Pyrimidine metabolism. Proteins placed by automatic annotation (unreviewed entries).

Sub-pathway: UMP from uracil
Step 1 of 1: uracil phosphoribosyltransferase (EC 2.4.2.9). Genes: upp (HNR40_001506, A0A7W8ED06)
  UMP + diphosphate = 5-phospho-alpha-D-ribose 1-diphosphate + uracil [RHEA:13017]
